Urea degradation in Calderihabitans maritimus

Class: Nitrogen metabolism. Proteins placed by automatic annotation (unreviewed entries).

Sub-pathway: CO(2) and NH(3) from urea (urease route)
Step 1 of 1: urease (EC 3.5.1.5). Genes: ureB (KKC1_19380, A0A1Z5HTD5), ureC (KKC1_19370, A0A1Z5HTN7), ureA (KKC1_19390, A0A1Z5HU37)
  urea + 2 H2O + H(+) = hydrogencarbonate + 2 NH4(+) [RHEA:20557]
